Pathway: Sesquiterpenoid and triterpenoid biosynthesis - Saccharomonospora viridis
KEGG pathway svi00909
Organism: Saccharomonospora viridis (Prokaryotes > Bacteria > Actinomycetota > Saccharomonospora)
Genes are placed on KEGG's reference pathway by orthology. The organism may not use every step.
Class: Metabolism > Metabolism of terpenoids and polyketides

Reactions:
* Squalene <=> Diploptene (R07322, EC 5.4.99.17). Catalysed by squalene-hopene/tetraprenyl-beta-curcumene cyclase: Svir_23080.
* Squalene => Diplopterol. Squalene + H2O <=> Diplopterol (R07323, EC 4.2.1.129). Catalysed by squalene-hopene/tetraprenyl-beta-curcumene cyclase: Svir_23080.
